Organism: Mus musculus
Source: Rat Genome Database disease ontology annotations
Evidence codes: ISO sequence orthology

Genes annotated directly (1):
- Stag1 (STAG1 cohesin complex component): ISO from OMIM; ISO from ClinVar PMID:25741868

Disease: autosomal dominant intellectual developmental disorder 47
An autosomal dominant intellectual developmental disorder that has material basis in heterozygous mutation in the STAG1 gene on chromosome 3q22.
Identifier: DOID:0080238
Synonyms: autosomal dominant mental retardation 47; INTELLECTUAL DISABILITY, AUTOSOMAL DOMINANT 47; MRD47; STAG1-RELATED CONDITION
Parent terms: is a autosomal dominant intellectual developmental disorder
